GDP-L-fucose biosynthesis via de novo pathway in Labedella populi

Class: Nucleotide-sugar biosynthesis. Proteins placed by automatic annotation (unreviewed entries).

Sub-pathway: GDP-L-fucose from GDP-alpha-D-mannose
Step 2 of 2: GDP-L-fucose synthase (EC 1.1.1.271). Genes: fcl (ELQ92_05410, A0A3S3ZZU9)
  GDP-beta-L-fucose + NADP(+) = GDP-4-dehydro-alpha-D-rhamnose + NADPH + H(+) [RHEA:18885]
